Regulon: LOC103328932 targets
Species: Prunus mume
Database: PlantRegMap
Product: transcription factor JUNGBRUNNEN 1
Method: promoter motif matches that lie in conserved elements or pass the FunTFBS conservation filter

Targets with a functional binding site (FunTFBS) (10):
LOC103342196 LOC103324926 LOC103334159 LOC103342015 LOC103328337 LOC103327393 LOC103334587 LOC103334586 LOC103327114 LOC103325642

Targets with a motif in a conserved element (83):
LOC103318802, LOC103319153, LOC103319303, LOC103320026, LOC103320027, LOC103320808, LOC103321229, LOC103321338, LOC103321401, LOC103321982, LOC103322030, LOC103322430, LOC103322774, LOC103323956, LOC103324017, LOC103324065, LOC103324301, LOC103324657, LOC103325148, LOC103326252, LOC103327476, LOC103329093, LOC103329407, LOC103329499, LOC103329667,
LOC103329941, LOC103330337, LOC103330338, LOC103330512, LOC103330592, LOC103330743, LOC103330894, LOC103330986, LOC103332274, LOC103332602, LOC103332605, LOC103332679, LOC103332744, LOC103332795, LOC103332951, LOC103333013, LOC103333305, LOC103333530, LOC103334173, LOC103334191, LOC103334289, LOC103335065, LOC103335637, LOC103336057, LOC103336570,
LOC103337162, LOC103337373, LOC103337464, LOC103337822, LOC103337871, LOC103338216, LOC103338286, LOC103338477, LOC103338607, LOC103338627, LOC103338690, LOC103338889, LOC103339167, LOC103339615, LOC103340256, LOC103341495, LOC103341555, LOC103341556, LOC103342029, LOC103342268, LOC103342463, LOC103342488, LOC103342808, LOC103343388, LOC103344276,
LOC103344634, LOC107880082, LOC107880418, LOC107881485, LOC107881613, LOC107881696, LOC107881883, TRNAK-UUU
